Organism: Hanseniaspora uvarum. Proteins placed by automatic annotation (unreviewed entries).

Member: deoxyhypusine monooxygenase (EC 1.14.99.29). Genes: LIA1 (AWRI3580_g2964, A0A1E5RJA0)
  [eIF5A protein]-deoxyhypusine + AH2 + O2 = [eIF5A protein]-hypusine + A + H2O [RHEA:14101]

Pathway: eIF5A hypusination (protein modification) in Hanseniaspora uvarum.
